# LOC103863707 targets

Organism: Brassica rapa
Source: PlantRegMap

Genes with the motif in their promoter (885):
LOC103827663, LOC103827769, LOC103827925, LOC103827938, LOC103828031, LOC103828032, LOC103828183, LOC103828215, LOC103828274, LOC103828318, LOC103828321, LOC103828360, LOC103828388, LOC103828434, LOC103828484, LOC103828602, LOC103828675, LOC103828823, LOC103828892, LOC103828946, LOC103828960, LOC103828991, LOC103829012, LOC103829066, LOC103829069,
LOC103829141, LOC103829398, LOC103829430, LOC103829488, LOC103829551, LOC103829552, LOC103829556, LOC103829669, LOC103829688, LOC103829700, LOC103829733, LOC103829818, LOC103830015, LOC103830044, LOC103830054, LOC103830205, LOC103830211, LOC103830214, LOC103830247, LOC103830324, LOC103830344, LOC103830419, LOC103830481, LOC103830566, LOC103830603,
LOC103830668, LOC103830679, LOC103830814, LOC103830839, LOC103830986, LOC103831002, LOC103831063, LOC103831078, LOC103831376, LOC103831428, LOC103831632, LOC103831663, LOC103831664, LOC103831682, LOC103831683, LOC103831753, LOC103831754, LOC103832018, LOC103832091, LOC103832147, LOC103832191, LOC103832195, LOC103832287, LOC103832396, LOC103832405,
LOC103832521, LOC103832661, LOC103832890, LOC103833052, LOC103833109, LOC103833114, LOC103833150, LOC103833151, LOC103833154, LOC103833273, LOC103833300, LOC103833346, LOC103833380, LOC103833419, LOC103833443, LOC103833452, LOC103833541, LOC103833582, LOC103833664, LOC103833696, LOC103833756, LOC103833765, LOC103833842, LOC103833928, LOC103834076,
LOC103834077, LOC103834120, LOC103834172, LOC103834210, LOC103834295, LOC103834347, LOC103834393, LOC103834399, LOC103834435, LOC103834454, LOC103834506, LOC103834527, LOC103834538, LOC103834754, LOC103834944, LOC103835021, LOC103835218, LOC103835226, LOC103835238, LOC103835265, LOC103835385, LOC103835403, LOC103835439, LOC103835455, LOC103835478,
LOC103835488, LOC103835581, LOC103835675, LOC103835743, LOC103835749, LOC103835759, LOC103835769, LOC103835866, LOC103835912, LOC103836076, LOC103836099, LOC103836103, LOC103836206, LOC103836213, LOC103836234, LOC103836256, LOC103836299, LOC103836346, LOC103836347, LOC103836375, LOC103836401, LOC103836434, LOC103836436, LOC103836736, LOC103836763,
LOC103836788, LOC103836851, LOC103836924, LOC103836972, LOC103836982, LOC103837008, LOC103837016, LOC103837105, LOC103837116, LOC103837169, LOC103837205, LOC103837393, LOC103837394, LOC103837499, LOC103837634, LOC103837831, LOC103837842, LOC103837843, LOC103837921, LOC103838022, LOC103838076, LOC103838131, LOC103838200, LOC103838238, LOC103838240,
LOC103838310, LOC103838326, LOC103838327, LOC103838422, LOC103838471, LOC103838494, LOC103838608, LOC103838618, LOC103838778, LOC103838898, LOC103838919, LOC103838951, LOC103838958, LOC103839009, LOC103839045, LOC103839056, LOC103839157, LOC103839161, LOC103839199, LOC103839230, LOC103839262, LOC103839313, LOC103839317, LOC103839436, LOC103839507,
LOC103839541, LOC103839968, LOC103840061, LOC103840069, LOC103840156, LOC103840191, LOC103840209, LOC103840406, LOC103840429, LOC103840493, LOC103840521, LOC103840585, LOC103840760, LOC103840810, LOC103840832, LOC103840909, LOC103840980, LOC103841056, LOC103841097, LOC103841107, LOC103841113, LOC103841300, LOC103841319, LOC103841342, LOC103841375,
LOC103841416, LOC103841495, LOC103841511, LOC103841555, LOC103841603, LOC103841672, LOC103841675, LOC103841685, LOC103841708, LOC103841730, LOC103841731, LOC103841866, LOC103841869, LOC103841930, LOC103841936, LOC103841937, LOC103841943, LOC103841949, LOC103841970, LOC103841975, LOC103841981, LOC103842016, LOC103842048, LOC103842279, LOC103842444,
LOC103842540, LOC103842656, LOC103842676, LOC103842704, LOC103842748, LOC103842892, LOC103843079, LOC103843232, LOC103843257, LOC103843306, LOC103843354, LOC103843449, LOC103843450, LOC103843575, LOC103843578, LOC103843585, LOC103843625, LOC103843649, LOC103843678, LOC103843690, LOC103843704, LOC103843782, LOC103843838, LOC103843843, LOC103843847,
LOC103843874, LOC103843929, LOC103843966, LOC103844021, LOC103844084, LOC103844099, LOC103844161, LOC103844332, LOC103844339, LOC103844363, LOC103844400, LOC103844401, LOC103844455, LOC103844463, LOC103844488, LOC103844513, LOC103844533, LOC103844586, LOC103844594, LOC103844634, LOC103844689, LOC103844713, LOC103844730, LOC103844765, LOC103844839,
LOC103845023, LOC103845030, LOC103845143, LOC103845196, LOC103845216, LOC103845222, LOC103845304, LOC103845332, LOC103845337, LOC103845385, LOC103845478, LOC103845512, LOC103845535, LOC103845723, LOC103845768, LOC103845803, LOC103845848, LOC103845849, LOC103845955, LOC103845957, LOC103846015, LOC103846092, LOC103846154, LOC103846163, LOC103846206,
LOC103846231, LOC103846286, LOC103846298, LOC103846373, LOC103846384, LOC103846420, LOC103846428, LOC103846452, LOC103846515, LOC103846528, LOC103846553, LOC103846557, LOC103846683, LOC103846690, LOC103846712, LOC103846737, LOC103846745, LOC103846833, LOC103846911, LOC103846913, LOC103846932, LOC103847100, LOC103847113, LOC103847129, LOC103847140,
LOC103847208, LOC103847227, LOC103847343, LOC103847407, LOC103847495, LOC103847528, LOC103847592, LOC103847651, LOC103847747, LOC103847768, LOC103847772, LOC103847773, LOC103847778, LOC103847790, LOC103847911, LOC103847916, LOC103847926, LOC103848330, LOC103848354, LOC103848516, LOC103848579, LOC103848731, LOC103848735, LOC103848743, LOC103848752,
LOC103848818, LOC103848851, LOC103848917, LOC103848951, LOC103849031, LOC103849095, LOC103849103, LOC103849104, LOC103849146, LOC103849286, LOC103849295, LOC103849310, LOC103849316, LOC103849357, LOC103849386, LOC103849401, LOC103849551, LOC103849615, LOC103849629, LOC103849649, LOC103849684, LOC103849753, LOC103849758, LOC103849827, LOC103849882,
LOC103849932, LOC103849936, LOC103850017, LOC103850030, LOC103850151, LOC103850162, LOC103850250, LOC103850264, LOC103850284, LOC103850299, LOC103850306, LOC103850308, LOC103850379, LOC103850405, LOC103850492, LOC103850640, LOC103850671, LOC103850672, LOC103850705, LOC103850842, LOC103850874, LOC103850904, LOC103850926, LOC103850934, LOC103850958,
LOC103850973, LOC103850985, LOC103851027, LOC103851057, LOC103851145, LOC103851193, LOC103851205, LOC103851236, LOC103851268, LOC103851377, LOC103851378, LOC103851473, LOC103851483, LOC103851533, LOC103851559, LOC103851586, LOC103851637, LOC103851744, LOC103851863, LOC103851900, LOC103851957, LOC103852003, LOC103852124, LOC103852182, LOC103852232,
LOC103852255, LOC103852524, LOC103852717, LOC103852739, LOC103852794, LOC103852795, LOC103852906, LOC103852922, LOC103852945, LOC103852949, LOC103852970, LOC103853031, LOC103853070, LOC103853094, LOC103853134, LOC103853142, LOC103853147, LOC103853270, LOC103853282, LOC103853349, LOC103853440, LOC103853474, LOC103853523, LOC103853529, LOC103853573,
LOC103853681, LOC103853770, LOC103853851, LOC103853884, LOC103853925, LOC103853926, LOC103854003, LOC103854066, LOC103854154, LOC103854281, LOC103854406, LOC103854417, LOC103854442, LOC103854520, LOC103854554, LOC103854621, LOC103854651, LOC103854704, LOC103854714, LOC103854719, LOC103854722, LOC103854761, LOC103854832, LOC103854937, LOC103855059,
LOC103855128, LOC103855302, LOC103855360, LOC103855382, LOC103855391, LOC103855392, LOC103855511, LOC103855691, LOC103855693, LOC103855762, LOC103855774, LOC103855795, LOC103855838, LOC103855853, LOC103855868, LOC103855914, LOC103855916, LOC103856019, LOC103856031, LOC103856076, LOC103856193, LOC103856486, LOC103856559, LOC103856583, LOC103856608,
LOC103856617, LOC103856634, LOC103856669, LOC103856671, LOC103856674, LOC103856678, LOC103856703, LOC103856784, LOC103856800, LOC103856824, LOC103856837, LOC103856900, LOC103857017, LOC103857232, LOC103857248, LOC103857286, LOC103857297, LOC103857384, LOC103857391, LOC103857405, LOC103857557, LOC103857576, LOC103857731, LOC103857785, LOC103857818,
LOC103858142, LOC103858166, LOC103858186, LOC103858240, LOC103858266, LOC103858286, LOC103858405, LOC103858530, LOC103858632, LOC103858652, LOC103858713, LOC103858715, LOC103858828, LOC103858854, LOC103858882, LOC103858888, LOC103858907, LOC103858926, LOC103858950, LOC103859101, LOC103859147, LOC103859180, LOC103859293, LOC103859294, LOC103859305,
LOC103859333, LOC103859360, LOC103859391, LOC103859461, LOC103859522, LOC103859539, LOC103859560, LOC103859706, LOC103859792, LOC103859886, LOC103859887, LOC103859888, LOC103859994, LOC103860088, LOC103860136, LOC103860182, LOC103860256, LOC103860262, LOC103860301, LOC103860322, LOC103860387, LOC103860475, LOC103860519, LOC103860539, LOC103860589,
LOC103860748, LOC103860798, LOC103860897, LOC103860955, LOC103861024, LOC103861112, LOC103861131, LOC103861186, LOC103861418, LOC103861486, LOC103861517, LOC103861567, LOC103861571, LOC103861642, LOC103861794, LOC103861846, LOC103861851, LOC103861877, LOC103861950, LOC103862031, LOC103862110, LOC103862289, LOC103862322, LOC103862430, LOC103862435,
LOC103862488, LOC103862511, LOC103862595, LOC103862732, LOC103862752, LOC103862766, LOC103862865, LOC103862892, LOC103863013, LOC103863025, LOC103863035, LOC103863101, LOC103863217, LOC103863277, LOC103863278, LOC103863280, LOC103863309, LOC103863310, LOC103863400, LOC103863476, LOC103863493, LOC103863525, LOC103863681, LOC103863708, LOC103863725,
LOC103863783, LOC103863897, LOC103863913, LOC103863933, LOC103863943, LOC103863974, LOC103864000, LOC103864074, LOC103864136, LOC103864200, LOC103864250, LOC103864291, LOC103864292, LOC103864293, LOC103864308, LOC103864432, LOC103864523, LOC103864666, LOC103864693, LOC103864723, LOC103864746, LOC103864788, LOC103864824, LOC103864868, LOC103865096,
LOC103865209, LOC103865211, LOC103865247, LOC103865248, LOC103865328, LOC103865349, LOC103865520, LOC103865559, LOC103865567, LOC103865589, LOC103865606, LOC103865622, LOC103865658, LOC103865670, LOC103865716, LOC103865730, LOC103865758, LOC103865787, LOC103865971, LOC103866119, LOC103866131, LOC103866229, LOC103866241, LOC103866300, LOC103866349,
LOC103866458, LOC103866509, LOC103866687, LOC103866772, LOC103866788, LOC103866894, LOC103866925, LOC103867092, LOC103867147, LOC103867148, LOC103867329, LOC103867360, LOC103867376, LOC103867382, LOC103867413, LOC103867422, LOC103867577, LOC103867708, LOC103867716, LOC103867753, LOC103867814, LOC103867878, LOC103867937, LOC103867990, LOC103868099,
LOC103868290, LOC103868336, LOC103868366, LOC103868400, LOC103868595, LOC103868760, LOC103868763, LOC103868947, LOC103868962, LOC103868966, LOC103868967, LOC103868984, LOC103869131, LOC103869146, LOC103869151, LOC103869173, LOC103869280, LOC103869457, LOC103869569, LOC103869570, LOC103869592, LOC103869600, LOC103869624, LOC103869769, LOC103869857,
LOC103869906, LOC103869961, LOC103869966, LOC103869974, LOC103869975, LOC103869977, LOC103870011, LOC103870015, LOC103870075, LOC103870081, LOC103870090, LOC103870356, LOC103870362, LOC103870432, LOC103870530, LOC103870538, LOC103870565, LOC103870614, LOC103870623, LOC103870678, LOC103870686, LOC103870709, LOC103870774, LOC103870872, LOC103870971,
LOC103870980, LOC103870990, LOC103871013, LOC103871017, LOC103871032, LOC103871118, LOC103871183, LOC103871265, LOC103871314, LOC103871330, LOC103871381, LOC103871452, LOC103871562, LOC103871645, LOC103871656, LOC103871674, LOC103871774, LOC103871832, LOC103871897, LOC103871898, LOC103871938, LOC103872016, LOC103872073, LOC103872088, LOC103872098,
LOC103872118, LOC103872227, LOC103872409, LOC103872568, LOC103872660, LOC103872695, LOC103872849, LOC103872854, LOC103872868, LOC103872899, LOC103872905, LOC103872931, LOC103872957, LOC103873001, LOC103873024, LOC103873029, LOC103873039, LOC103873115, LOC103873137, LOC103873183, LOC103873271, LOC103873278, LOC103873296, LOC103873357, LOC103873382,
LOC103873439, LOC103873599, LOC103873646, LOC103873745, LOC103873770, LOC103873839, LOC103873842, LOC103873997, LOC103874125, LOC103874133, LOC103874185, LOC103874188, LOC103874189, LOC103874196, LOC103874207, LOC103874221, LOC103874304, LOC103874324, LOC103874343, LOC103874373, LOC103874435, LOC103874438, LOC103874453, LOC103874456, LOC103874465,
LOC103874469, LOC103874470, LOC103874471, LOC103874576, LOC103874593, LOC103874619, LOC103874667, LOC103874721, LOC103874769, LOC103874832, LOC103874838, LOC103874996, LOC103875025, LOC103875054, LOC103875067, LOC103875127, LOC103875176, LOC103875258, LOC103875330, MIR171C, TRNAA-AGC, TRNAA-UGC, TRNAC-GCA, TRNAD-GUC, TRNAG-CCC,
TRNAG-GCC, TRNAK-CUU, TRNAL-AAG, TRNAR-UCG, TRNAR-UCU, TRNAS-AGA, TRNAT-AGU, TRNAT-UGU, TRNAV-AAC, TRNAY-GUA
